One subsystem of EMBL GEMs Actinoplanes derwentensis DSM 43941, a genome-scale metabolic model of Actinoplanes derwentensis DSM 43941: 8 reactions and 11 genes.
The model file names no subsystems; reactions are grouped by the subsystem or pathway that their identifiers have in BiGG, VMH, KEGG or MetaCyc, so a group may be only a fragment of its pathway.

- Isocitrate → Glyoxylate + Succinate in the cytosol. Isocitrate lyase (EC 4.1.3.1), encoded by WP_092540870.1.
- Acetyl-CoA + Glyoxylate + H2O → CoA + H+ + L-Malate in the cytosol. Malate synthase (EC 2.3.3.9), encoded by WP_092540868.1 or WP_092554929.1.
- L-Malate + NAD+ → CO2 + NADH + Pyruvate in the cytosol. Malic enzyme (NAD) (EC 1.1.1.39), encoded by WP_092558248.1.
- L-Malate + NADP+ → CO2 + NADPH + Pyruvate in the cytosol. Malic enzyme (NADP) (EC 1.1.1.40), encoded by WP_092558248.1 or WP_092558324.1.
- H2O + Diphosphate → H+ + 2 Phosphate in the cytosol. Inorganic diphosphatase (EC 3.6.1.1), encoded by WP_092547097.1 or WP_092548430.1 or WP_092548447.1 or WP_092551590.1.
- H2O + Inorganic triphosphate → H+ + Phosphate + Diphosphate in the cytosol. Inorganic triphosphatase (EC 3.6.1.25), encoded by WP_092547097.1 or WP_092548430.1.
- CO2 + H2O + Phosphoenolpyruvate → H+ + Oxaloacetate + Phosphate in the cytosol. Phosphoenolpyruvate carboxylase (EC 4.1.1.31), encoded by WP_092548464.1.
- ATP + Oxaloacetate → ADP + CO2 + Phosphoenolpyruvate in the cytosol. Phosphoenolpyruvate carboxykinase (EC 4.1.1.49), encoded by WP_092552526.1.

Genes: WP_092540870.1, WP_092540868.1, WP_092554929.1, WP_092558248.1, WP_092558324.1, WP_092547097.1, WP_092548430.1, WP_092548447.1, WP_092551590.1, WP_092548464.1, WP_092552526.1

Subsystem: Anaplerotic Reactions